A KEGG organism pathway
Organism: Campylobacter ornithocola (Prokaryotes > Bacteria > Campylobacterota > Campylobacter)
The steps and any description are KEGG's general ones. This genome's genes are matched to them by orthology.

## Reactions
  3-Hydroxyanthranilate => Cinnavalininate. 2 3-Hydroxyanthranilate + 4 Oxygen <=> Cinnavalininate + 2 Superoxide + 2 Hydrogen peroxide + 2 H+ (R02670, EC 1.11.1.6). Catalysed by catalase: katA (CORN_0281).
  3-Indoleacetonitrile => Indole-3-acetate. 3-Indoleacetonitrile + 2 H2O <=> Indole-3-acetate + Ammonia (R03093, EC 3.5.5.1). Catalysed by nitrilase: CORN_1230.

This pathway is Tryptophan metabolism - Campylobacter ornithocola.
KEGG pathway coj00380
Class: Metabolism > Amino acid metabolism
